# Nicotinate and nicotinamide metabolism - Cytobacillus spongiae
KEGG pathway cspg00760
Organism: Cytobacillus spongiae (Prokaryotes > Bacteria > Bacilli > Cytobacillus)
Derived from the reference map by orthology, which does not show that the pathway is active here.
Class: Metabolism > Metabolism of cofactors and vitamins

NAD biosynthesis, aspartate => quinolinate => NAD (module M00115, complete in this genome):
(1) L-Aspartate => Iminoaspartate. L-Aspartate + Oxygen <=> Iminoaspartate + Hydrogen peroxide (R00481, EC 1.4.3.16). Catalysed by L-aspartate oxidase: nadB (LS684_15350).
(2) Iminoaspartate => Quinolinate. Quinolinate + 2 H2O + Orthophosphate <=> Iminoaspartate + Glycerone phosphate (R04292, EC 2.5.1.72). Catalysed by quinolinate synthase: nadA (LS684_15340).
(3) Quinolinate => Nicotinate D-ribonucleotide. Nicotinate D-ribonucleotide + Diphosphate + CO2 <=> Quinolinate + 5-Phospho-alpha-D-ribose 1-diphosphate (R03348, EC 2.4.2.19). Catalysed by nicotinate-nucleotide pyrophosphorylase (carboxylating): nadC (LS684_15345).
(4) Nicotinate D-ribonucleotide <=> Deamino-NAD+. ATP + Nicotinate D-ribonucleotide <=> Diphosphate + Deamino-NAD+ (R03005, EC 2.7.7.18). Catalysed by nicotinate-nucleotide adenylyltransferase: LS684_14975.
(5) Deamino-NAD+ => NAD+. ATP + Deamino-NAD+ + Ammonia <=> AMP + Diphosphate + NAD+ (R00189, EC 6.3.1.5). Catalysed by NAD+ synthase: nadE (LS684_11415).

Further reactions:
Nicotinate D-ribonucleotide <=> Nicotinate. Nicotinate D-ribonucleotide + Diphosphate + ADP + Orthophosphate <=> Nicotinate + 5-Phospho-alpha-D-ribose 1-diphosphate + ATP + H2O + H+ (R01724, EC 6.3.4.21). Catalysed by nicotinate phosphoribosyltransferase: LS684_11420, LS684_16385.
Nicotinate D-ribonucleoside <=> Nicotinate. Nicotinate D-ribonucleoside + Orthophosphate <=> Nicotinate + alpha-D-Ribose 1-phosphate + H+ (R02295, EC 2.4.2.1). Catalysed by purine-nucleoside phosphorylase: LS684_13685; purine-nucleoside phosphorylase: deoD (LS684_12345), deoD (LS684_23980).
Nicotinamide D-ribonucleotide <=> NAD+. ATP + Nicotinamide D-ribonucleotide <=> Diphosphate + NAD+ (R00137, EC 2.7.7.18). Catalysed by nicotinate-nucleotide adenylyltransferase: LS684_14975.
NAD+ => NADP+. ATP + NAD+ <=> ADP + NADP+ (R00104, EC 2.7.1.23). Catalysed by NAD+ kinase: LS684_06225, LS684_16215.
Nicotinamide-beta-riboside <=> Nicotinamide. Nicotinamide-beta-riboside + Orthophosphate <=> Nicotinamide + alpha-D-Ribose 1-phosphate (R02294, EC 2.4.2.1). Catalysed by purine-nucleoside phosphorylase: LS684_13685; purine-nucleoside phosphorylase: deoD.

Compounds on the reference map, across all species:
NAD+; NADP+; Pyruvate; Succinate; L-Aspartate; Glycerone phosphate; Fumarate; Nicotinamide; Propanoate; Succinate semialdehyde; Nicotinate; 4-Aminobutanoate; Nicotinamide D-ribonucleotide; Nicotine; Deamino-NAD+; 2,3-Dimethylmaleate; 6-Hydroxynicotinate; (S)-6-Hydroxynicotine; 2,5-Dihydroxypyridine; Nicotinate D-ribonucleotide; 6-Hydroxypseudooxynicotine; Maleic acid; Maleamate; Methylitaconate; 1-Methylnicotinamide; 2-Methyleneglutarate; (R)-6-Hydroxynicotine; 2,6-Dihydroxypyridine; Nicotinamide-beta-riboside; 2,3,6-Trihydroxypyridine; (2R,3S)-2,3-Dimethylmalate; Quinolinate; 6-Oxo-1,4,5,6-tetrahydronicotinate; Nicotinurate; Iminoaspartate; Nicotinate D-ribonucleoside; N1-Methyl-2-pyridone-5-carboxamide; N1-Methyl-4-pyridone-5-carboxamide; 1-Methylpyrrolinium; 2,6-Dihydroxynicotinate; 2,6-Dihydroxypseudooxynicotine; 4-Methylaminobutyrate; 2,6-Dihydroxy-N-methylmyosmine; Blue pigment; 2-Formylglutarate; (R)-Nicotine; (S)-2-(Hydroxymethyl)glutarate; N-Formylmaleamic acid; 4-Oxo-1-(3-pyridyl)-1-butanone; 3-Succinoylpyridine; 6-Hydroxy-3-succinoylpyridine; Pseudooxynicotine; 3,3'-Bipyridine-2,2',5,5',6,6'-hexol; 5-(N-Methyl-4,5-dihydro-1H-pyrrol-2-yl)pyridin-2-ol; N-Methylmyosmine

Modules complete in this genome:
NAD biosynthesis, aspartate => quinolinate => NAD (M00115)

Related pathways:
Citrate cycle (TCA cycle); Alanine, aspartate and glutamate metabolism; Tryptophan metabolism; Pyruvate metabolism; C5-Branched dibasic acid metabolism
